Fatty Acid Metabolism in Desulfovibrio litoralis DSM 11393
Subsystem of EMBL GEMs Desulfovibrio litoralis DSM 11393, a genome-scale metabolic model of Desulfovibrio litoralis DSM 11393. It holds 3 reactions.
The model file names no subsystems; reactions are grouped by the subsystem or pathway that their identifiers have in BiGG, VMH, KEGG or MetaCyc, so a group may be only a fragment of its pathway.

reaction | equation | compartment | EC | gene rule | PMID
PLIPA1E160 | H2O + Phosphatidylethanolamine (dihexadecanoyl, n-C16:0) => 2-Acyl-sn-glycero-3-phosphoethanolamine (n-C16:0) + H+ + Hexadecanoate (n-C16:0) | cytosol | 3.1.1.32 | - | -
PLIPA1E180 | H2O + Phosphatidylethanolamine (dioctadecanoyl, n-C18:0) => 2-Acyl-sn-glycero-3-phosphoethanolamine (n-C18:0) + H+ + Octadecanoate (n-C18:0) | cytosol | 3.1.1.32 | - | -
FAS200 | 3 H+ + Malonyl-CoA + 2 NADPH + Octadecanoate (n-C18:0) => CO2 + CoA + H2O + 2 NADP+ + Arachidic acid | cytosol | - | - | -